Motor proteins - Athene noctua (little owl)
KEGG pathway anoc04814
Organism: Athene noctua (little owl) (Eukaryotes > Animals > Birds > Strigiformes)
The steps and any description are KEGG's general ones. This genome's genes are matched to them by orthology.
Only part of this genome's gene assignments is listed here.
Class: Cellular Processes > Cell motility

Genes:
* 141965508: actin beta/gamma 1 [K05692]
* ACTB (141966315): actin beta/gamma 1 [K05692]
* ACTG1 (141967657): actin beta/gamma 1 [K05692]
* MYL1 (141962347): myosin light chain 1 [K05738]
* MYO3A (141957890): myosin III [K08834; EC 2.7.11.1]
* MYO3B (141962346): myosin III [K08834; EC 2.7.11.1]
* MYL2 (141967294): myosin regulatory light chain 2 [K10351]
* MYH9 (141959056): myosin heavy chain 9/10/11/14 [K10352]
* MYH11 (141966360): myosin heavy chain 9/10/11/14 [K10352]
* MYH10 (141968005): myosin heavy chain 9/10/11/14 [K10352]
* ACTA1 (141969489): actin, alpha skeletal muscle [K10354]
* MYO5A (141965581): myosin V [K10357]
* MYO5C (141965582): myosin V [K10357]
* 141970809: myosin V [K10357]
* MYO5B (141973141): myosin V [K10357]
* MYO6 (141956024): myosin VI [K10358]
* MYO7A (141966133): myosin VIIa [K10359]
* MYO15A (141966592): myosin XV [K10361]
* MYO18B (141967288): myosin XVIII [K10362]
* MYO18A (141968193): myosin XVIII [K10362]
* CAPZA2 (141959313): F-actin-capping protein subunit alpha [K10364]
* CAPZA1 (141969641): F-actin-capping protein subunit alpha [K10364]
* CAPZB (141969303): F-actin-capping protein subunit beta [K10365]
* TNNI1 (141969742): troponin I, slow skeletal muscle [K10371]
* TPM4 (141970894): tropomyosin 4 [K10375]
* TUBG1 (141970111): tubulin gamma [K10389]
* TUBD1 (141968196): tubulin delta [K10390]
* KIF1A (141963242): kinesin family member 1 [K10392]
* KIF1B (141969372): kinesin family member 1 [K10392]
* KIF3A (141964864): kinesin family member 3A [K10394]
* KIF4A (141964553): kinesin family member 4 [K10395]
* KIF5B (141957866): kinesin family member 5 (plus-end-directed kinesin ATPase) [K10396; EC 5.6.1.3]
* KIF5C (141962250): kinesin family member 5 (plus-end-directed kinesin ATPase) [K10396; EC 5.6.1.3]
* KIF12 (141968145): kinesin family member 12 [K10399]
* KIF15 (141957143): kinesin family member 15 [K10400]
* KIF18A (141965858): kinesin family member 18A [K10401]
* 141956866: kinesin family member 20 [K10402]
* KIF20A (141965047): kinesin family member 20 [K10402]
* KIF26A (141961659): kinesin family member 26 [K10404]
* KIF26B (141969601): kinesin family member 26 [K10404]
* KIFC3 (141963883): kinesin family member C2/C3 [K10406]
* KLC4 (141957135): kinesin light chain [K10407]
* KLC1 (141961652): kinesin light chain [K10407]
* 141956926: dynein axonemal heavy chain [K10408]
* DNAH5 (141956950): dynein axonemal heavy chain [K10408]
* DNAH7 (141962497): dynein axonemal heavy chain [K10408]
* DNAH12 (141964015): dynein axonemal heavy chain [K10408]
* DNAH1 (141964020): dynein axonemal heavy chain [K10408]
* DNAH3 (141966666): dynein axonemal heavy chain [K10408]
* DNAH10 (141967593): dynein axonemal heavy chain [K10408]
* DNAH17 (141967861): dynein axonemal heavy chain [K10408]
* DNAH9 (141968027): dynein axonemal heavy chain [K10408]
* DNAH8 (141969751): dynein axonemal heavy chain [K10408]
* DNAL1 (141962068): dynein axonemal light chain 1 [K10411]
* DYNC1H1 (141961630): dynein cytoplasmic 1 heavy chain [K10413]
* DYNC1I1 (141957057): dynein cytoplasmic 1 intermediate chain [K10415]
* DYNC1I2 (141962787): dynein cytoplasmic 1 intermediate chain [K10415]
* DYNC2LI1 (141956450): dynein cytoplasmic 2 light intermediate chain [K10417]
* DYNLRB2 (141963696): dynein light chain roadblock-type [K10419]
* DYNLRB1 (141967107): dynein light chain roadblock-type [K10419]
* DYNLT3 (141960246): dynein light chain Tctex-type 1/3 [K10420]
* DYNLT1 (141969104): dynein light chain Tctex-type 1/3 [K10420]
* 141971864: dynactin 2 [K10424]
* DCTN2 (141971883): dynactin 2 [K10424]
* DCTN3 (141973257): dynactin 3 [K10425]
* DCTN4 (141965146): dynactin 4 [K10426]
* DCTN5 (141966764): dynactin 5 [K10427]
* DCTN6 (141959692): dynactin 6 [K10428]
* CENPE (141959739): centromeric protein E [K11498]
* TNNC2 (141966933): troponin C, skeletal muscle [K12042]
* TNNI2 (141965970): troponin I, fast skeletal muscle [K12043]
* TNNT2 (141969445): troponin T, cardiac muscle [K12045]
* ACTC1 (141962138): actin, alpha cardiac muscle [K12314]
* MYO10 (141957662): myosin X [K12559]
* 141962395: myosin X [K12559]
* MYL3 (141958248): myosin light chain 3 [K12749]
* 141970105: myosin light chain 4 [K12750]
* MYL6 (141971887): myosin light chain 6 [K12751]
* MYL9 (141967003): myosin regulatory light chain 9 [K12755]
* MYL10 (141968271): myosin regulatory light chain 10 [K12756]
* HOOK3 (141973356): protein HOOK3 [K16536]
* ACTR1A (141961082): centractin [K16575]
* ACTR10 (141961705): actin-related protein 10 [K16576]
* BICDL1 (141967228): BICD family-like cargo adapter [K16756]
* KIF23 (141965370): kinesin family member 23 [K17387]
* MYO16 (141972720): myosin XVI [K17481]
* KIF13B (141955866): kinesin family member 13 [K17914]
* KIF13A (141957752): kinesin family member 13 [K17914]
* KIF14 (141961359): kinesin family member 14 [K17915]
* KIF25 (141969347): kinesin family member 25 [K18627]
* KIF7 (141965591): kinesin family member 7 [K18806]
* KIF3B (141966875): kinesin family member 3B [K20196]
* KIF3C (141955574): kinesin family member 3C [K20197]
* MYO7B (141962954): myosin VIIb [K21868]
* KIF21A (141959359): kinesin family member 21 [K24185]
* KIF21B (141969493): kinesin family member 21 [K24185]
* KIF27 (141973992): kinesin family member 27 [K24186]
* 141968103: myosin heavy chain, skeletal muscle, adult-like [K24220]
* DNAI3 (141960926): dynein axonemal intermediate chain 3 [K24722]
* DNAI4 (141960501): dynein axonemal intermediate chain 4 [K24723]
* KIFAP3 (141960797): kinesin-associated protein 3 [K25388]
* DYNLT4 (141961312): dynein light chain Tctex-type 4 [K25420]
* MYO19 (141968169): myosin XIX [K25838]
